# Cytoskeleton organisation > microtubular network > alpha-beta-Tubulin heterodimer > component beta-Tubulin

Organism: Zostera marina
Source: MapMan bin assignment (PLAZA 5.0)

Genes assigned to this bin (9):
Zosma01g05190 Zosma01g24140 Zosma01g28450 Zosma03g19730 Zosma03g24290 Zosma03g35230 Zosma04g23170 Zosma04g25250 Zosma06g21770

Identifier: 20.1.1.2
Parent bin: Cytoskeleton organisation > microtubular network > alpha-beta-Tubulin heterodimer
